Myo-inositol biosynthesis in Aspergillus calidoustus

Class: Polyol metabolism. Proteins placed by automatic annotation (unreviewed entries).

Sub-pathway: myo-inositol from D-glucose 6-phosphate
Step 1 of 2: inositol-3-phosphate synthase (EC 5.5.1.4). Genes: ASPCAL05778 (A0A0U5FYP3)
  D-glucose 6-phosphate = 1D-myo-inositol 3-phosphate [RHEA:10716]
Step 2 of 2: inositol-phosphate phosphatase (EC 3.1.3.25). Genes: ASPCAL08723 (A0A0U5GTG8), ASPCAL09463 (A0A0U5GXQ3)
  a myo-inositol phosphate + H2O = myo-inositol + phosphate [RHEA:24056]
